Pantothenate and CoA biosynthesis - Rhodospirillum rubrum ATCC 11170
KEGG pathway rru00770
Organism: Rhodospirillum rubrum ATCC 11170 (Prokaryotes > Bacteria > Alphaproteobacteria > Rhodospirillum)
Genes are placed on KEGG's reference pathway by orthology. The organism may not use every step.
Class: Metabolism > Metabolism of cofactors and vitamins

Pantothenate biosynthesis, valine/L-aspartate => pantothenate (module M00119, complete in this genome):
1. L-Valine <=> 3-Methyl-2-oxobutanoic acid. L-Valine + 2-Oxoglutarate <=> 3-Methyl-2-oxobutanoic acid + L-Glutamate (R01214, EC 2.6.1.42). Catalysed by branched-chain amino acid aminotransferase: Rru_A0300, Rru_A0508, Rru_A1131, Rru_A2223.
2. 3-Methyl-2-oxobutanoic acid => 2-Dehydropantoate. 5,10-Methylenetetrahydrofolate + 3-Methyl-2-oxobutanoic acid + H2O <=> Tetrahydrofolate + 2-Dehydropantoate (R01226, EC 2.1.2.11). Catalysed by 3-methyl-2-oxobutanoate hydroxymethyltransferase: Rru_A3321.
3. 2-Dehydropantoate <=> (R)-Pantoate. (R)-Pantoate + NADP+ <=> 2-Dehydropantoate + NADPH + H+ (R02472, EC 1.1.1.169). Catalysed by 2-dehydropantoate 2-reductase: Rru_A3518.
4. New starting compound: L-Aspartate => beta-Alanine. L-Aspartate <=> beta-Alanine + CO2 (R00489, EC 4.1.1.11). Catalysed by aspartate 1-decarboxylase: Rru_A0191.
5. (R)-Pantoate + beta-Alanine => Pantothenate. ATP + (R)-Pantoate + beta-Alanine <=> AMP + Diphosphate + Pantothenate (R02473, EC 6.3.2.1). Catalysed by pantoate--beta-alanine ligase: Rru_A3320.

Coenzyme A biosynthesis, pantothenate => CoA (module M00120, complete in this genome):
1. Pantothenate => D-4'-Phosphopantothenate. ATP + Pantothenate <=> ADP + D-4'-Phosphopantothenate (R03018, EC 2.7.1.33). Catalysed by type III pantothenate kinase: Rru_A1570.
2. D-4'-Phosphopantothenate => (R)-4'-Phosphopantothenoyl-L-cysteine. CTP + D-4'-Phosphopantothenate + L-Cysteine <=> CMP + Diphosphate + (R)-4'-Phosphopantothenoyl-L-cysteine (R04231, EC 6.3.2.5). Catalysed by phosphopantothenoylcysteine decarboxylase / phosphopantothenate---cysteine ligase: Rru_A3796.
3. (R)-4'-Phosphopantothenoyl-L-cysteine => Pantetheine 4'-phosphate. (R)-4'-Phosphopantothenoyl-L-cysteine <=> Pantetheine 4'-phosphate + CO2 (R03269, EC 4.1.1.36). Catalysed by phosphopantothenoylcysteine decarboxylase / phosphopantothenate---cysteine ligase: Rru_A3796.
4. Pantetheine 4'-phosphate <=> Dephospho-CoA. ATP + Pantetheine 4'-phosphate <=> Diphosphate + Dephospho-CoA (R03035, EC 2.7.7.3). Catalysed by pantetheine-phosphate adenylyltransferase: Rru_A1743.
5. Dephospho-CoA => CoA. ATP + Dephospho-CoA <=> ADP + CoA (R00130, EC 2.7.1.24). Catalysed by dephospho-CoA kinase: Rru_A3612.

Further reactions:
* Pantetheine 4'-phosphate <=> Dephospho-CoA. Dephospho-CoA + H2O <=> Pantetheine 4'-phosphate + AMP (R03036, EC 3.6.1.9). Catalysed by nucleoside triphosphate diphosphatase: Rru_A1690.
* CoA + Apo-[acyl-carrier protein] => Acyl-carrier protein + Adenosine 3',5'-bisphosphate. CoA + Apo-[acyl-carrier protein] <=> Adenosine 3',5'-bisphosphate + Acyl-carrier protein (R01625, EC 2.7.8.-). Catalysed by 4'-phosphopantetheinyl transferase: Rru_A2916.
* Pyruvate => (S)-2-Acetolactate. (S)-2-Acetolactate + CO2 <=> 2 Pyruvate (R00226, EC 2.2.1.6). Catalysed by acetolactate synthase I/II/III large subunit: Rru_A0284, Rru_A0467; acetolactate synthase I/III small subunit: Rru_A0468.
* (S)-2-Acetolactate => (R)-2,3-Dihydroxy-3-methylbutanoate. (R)-2,3-Dihydroxy-3-methylbutanoate + NADP+ <=> (S)-2-Acetolactate + NADPH + H+ (R04439, EC 1.1.1.86). Catalysed by ketol-acid reductoisomerase: Rru_A0469.
* (R)-2,3-Dihydroxy-3-methylbutanoate => 3-Methyl-2-oxobutanoic acid. (R)-2,3-Dihydroxy-3-methylbutanoate <=> 3-Methyl-2-oxobutanoic acid + H2O (R04441, EC 4.2.1.9). Catalysed by dihydroxy-acid dehydratase: Rru_A1786.
* Pantetheine => Pantetheine 4'-phosphate. ATP + Pantetheine <=> ADP + Pantetheine 4'-phosphate (R02971, EC 2.7.1.33). Catalysed by type III pantothenate kinase: Rru_A1570.
* N-((R)-Pantothenoyl)-L-cysteine => (R)-4'-Phosphopantothenoyl-L-cysteine. ATP + N-((R)-Pantothenoyl)-L-cysteine <=> ADP + (R)-4'-Phosphopantothenoyl-L-cysteine (R04391, EC 2.7.1.33). Catalysed by type III pantothenate kinase: Rru_A1570.

Modules complete in this genome:
* Valine/isoleucine biosynthesis, pyruvate => valine / 2-oxobutanoate => isoleucine (M00019)
* Pantothenate biosynthesis, valine/L-aspartate => pantothenate (M00119)
* Coenzyme A biosynthesis, pantothenate => CoA (M00120)
